FMN biosynthesis in Runella aurantiaca

Class: Cofactor biosynthesis. Proteins placed by automatic annotation (unreviewed entries).

Sub-pathway: FMN from riboflavin (ATP route)
Step 1 of 1: riboflavin kinase (EC 2.7.1.26); FAD synthase (EC 2.7.7.2). Genes: DVG78_17095 (A0A369I842)
  riboflavin + ATP = FMN + ADP + H(+) [RHEA:14357]
  FMN + ATP + H(+) = FAD + diphosphate [RHEA:17237]
